Pathway: MAPK signaling pathway - fly - Tachysurus fulvidraco (yellow catfish)
KEGG pathway tfd04013
Organism: Tachysurus fulvidraco (yellow catfish) (Eukaryotes > Animals > Fishes > Siluriformes)
The steps and any description are KEGG's general ones. This genome's genes are matched to them by orthology.
Class: Environmental Information Processing > Signal transduction

[Interactions and regulation (reference wiring, genes placed by orthology)]
* egfra activates shc1.
* shc1 activates sos2/sos1.
* sos2/sos1 activates kras.
* kras activates braf.
* braf binds ywhaba group (ywhaba, ywhabl, ywhaz, ywhaqa, ywhaqb, 113656063 [YWHAB_Q_Z]).
* braf phosphorylates map2k1.
* map2k1 phosphorylates mapk3/mapk1.
* mapk3/mapk1 inhibits cicb/cica, tle3b group (tle3b, tle3a, tle2a, tle2b) and etv6/etv7 by phosphorylation.
* mapk3/mapk1 phosphorylates ets1.
* ets1 induces expression of prox1a.
* tle3b group represses expression of nr2e1.
* cicb/cica represses expression of nr2e1.
* etv6/etv7 represses expression of prox1a.
* rasa1a inhibits kras.
* ptpn11a/ptpn11b activates grb2b/grb2a.
* grb2b/grb2a activates sos2/sos1.
* spry2 inhibits grb2b/grb2a.
* spry2 activates rasa3.
* rasa3 inhibits kras.
* ppp2cb/ppp2caa dephosphorylates ksr2 and braf.
* ksr2 binds ywhaba group.
* cnksr2b/cnksr2a/si:ch211-26b3.4 activates braf.
* cnksr2b/cnksr2a/si:ch211-26b3.4 binds samd12/samd10a.
* ipo7 activates mapk3/mapk1.
* xpo1b/xpo1a inhibits etv6/etv7.
* siah1 binds tbl1xr1b/tbl1xr1a.
* siah1 activates ube2d2l group (ube2d2l, ube2d1a, ube2d3, ube2d4, ube2d1b, ube2d2).
* frk/si:ch73-340m8.2 phosphorylates dok2/113661345 [DOK2].
* src/113661997 [SRC] phosphorylates dok2/113661345 [DOK2].
* tec phosphorylates dok2/113661345 [DOK2].
* rreb1b/rreb1a inhibits june/jun/113662252 [JUN].
* june/jun/113662252 [JUN] induces expression of bmp4, pfn2a/pfn1 and dusp10.
* dusp10 inhibits mapk8a group (mapk8a, mapk9, mapk8b, mapk10) by dephosphorylation.
* mapk8a group phosphorylates june/jun/113662252 [JUN].
* mapk8a group inhibits etv6/etv7 by phosphorylation.
* etv6/etv7 represses expression of bmp4, pfn2a/pfn1 and dusp10.
* rac1b/113662645 [RAC1] activates tnikb.
* tnikb phosphorylates map3k7.
* tnikb binds traf6.
* traf6 binds map3k7.
* map3k7 phosphorylates map2k7 and map2k4a/map2k4b.
* map2k4a/map2k4b phosphorylates mapk8a group.
* map2k7 phosphorylates mapk8a group.
* ppm1ba/ppm1bb inhibits map3k7 by dephosphorylation.
* strn4 group (strn4, strn, strn3, 113650016 [STRN1_3_4]) binds mapk8a group, map2k7 and june/jun/113662252 [JUN].
* cyld3/cyldl/cyld activates traf6.
* tab2 binds traf6 and map3k7.
* bmp4 activates bmpr1bb.
* bmpr1bb acts indirectly on mapk13 group (mapk13, mapk11, mapk12b, mapk12a, mapk14a, mapk14b, zgc:171775).
* mapk13 group phosphorylates atf2 and mef2aa.
* mapk13 group indirectly induces expression of tbx2b/tbx2a.
* atf2 induces expression of duox.
* mef2aa induces expression of sod2.

[Genes]
* ets1 (113652430): protein C-ets-1 isoform X1 [K02678]
* sos2 (113635277): son of sevenless homolog 2 isoform X1 [K03099]
* sos1 (113646729): son of sevenless homolog 1 isoform X1 [K03099]
* traf6 (113636662): TNF receptor-associated factor 6 [K03175; EC 2.3.2.27]
* etv6 (113647265): transcription factor ETV6 isoform X1 [K03211]
* etv7 (113650719): transcription factor ETV7 isoform X1 [K03211]
* rasa1a (113637621): Ras GTPase-activating protein 1 [K04352]
* egfra (113655514): epidermal growth factor receptor isoform X1 [K04361; EC 2.7.10.1]
* grb2b (113639533): growth factor receptor-bound protein 2b [K04364]
* grb2a (113658675): growth factor receptor-bound protein 2a [K04364]
* braf (113645735): serine/threonine-protein kinase B-raf [K04365; EC 2.7.11.1]
* map2k1 (113652659): dual specificity mitogen-activated protein kinase kinase 1 [K04368; EC 2.7.12.2]
* mapk3 (113652158): mitogen-activated protein kinase 3 isoform X1 [K04371; EC 2.7.11.24]
* mapk1 (113653322): mitogen-activated protein kinase 1 isoform X2 [K04371; EC 2.7.11.24]
* ppp2cb (113639288): serine/threonine-protein phosphatase 2A catalytic subunit beta isoform [K04382; EC 3.1.3.16]
* ppp2caa (113653720): protein phosphatase 2 catalytic subunit alpha a [K04382; EC 3.1.3.16]
* rac1b (113639522): ras-related C3 botulinum toxin substrate 1b [K04392]
* 113662645: ras-related C3 botulinum toxin substrate 1-like [K04392]
* tab2 (113660549): TAK1-binding protein 2 [K04404]
* si:ch211-1i11.3 (113644595): mitogen-activated protein kinase kinase kinase 5 [K04426; EC 2.7.11.25]
* map3k5 (113646298): mitogen-activated protein kinase kinase kinase 5 [K04426; EC 2.7.11.25]
* map3k7 (113662047): mitogen-activated protein kinase kinase kinase 7 [K04427; EC 2.7.11.25]
* map3k4 (113660711): mitogen-activated protein kinase kinase kinase 4 [K04428; EC 2.7.11.25]
* map2k4a (113650543): mitogen-activated protein kinase kinase 4 [K04430; EC 2.7.12.2]
* map2k4b (113662612): mitogen-activated protein kinase kinase 4 [K04430; EC 2.7.12.2]
* map2k7 (113649058): mitogen-activated protein kinase kinase 7 [K04431; EC 2.7.12.2]
* mapk8a (113639911): mitogen-activated protein kinase 8 isoform X1 [K04440; EC 2.7.11.24]
* mapk9 (113646914): mitogen-activated protein kinase 9 isoform X1 [K04440; EC 2.7.11.24]
* mapk8b (113650632): mitogen-activated protein kinase 8 isoform X1 [K04440; EC 2.7.11.24]
* mapk10 (113654498): mitogen-activated protein kinase 10 isoform X1 [K04440; EC 2.7.11.24]
* zgc:171775 (113642051): LOW QUALITY PROTEIN: STKc_p38 domain-containing protein [K04441; EC 2.7.11.24]
* mapk13 (113645471): mitogen-activated protein kinase 13 [K04441; EC 2.7.11.24]
* mapk11 (113647229): mitogen-activated protein kinase 11 isoform X1 [K04441; EC 2.7.11.24]
* mapk12b (113647286): mitogen-activated protein kinase 12b [K04441; EC 2.7.11.24]
* mapk12a (113652784): mitogen-activated protein kinase 12 [K04441; EC 2.7.11.24]
* mapk14a (113656309): mitogen-activated protein kinase 14A isoform X1 [K04441; EC 2.7.11.24]
* mapk14b (113661912): mitogen-activated protein kinase 14B isoform X1 [K04441; EC 2.7.11.24]
* june (113641221): junE proto-oncogene, AP-1 transcription factor subunit [K04448]
* jun (113658727): transcription factor AP-1 [K04448]
* 113662252: transcription factor Jun-like [K04448]
* atf2 (113654398): cyclic AMP-dependent transcription factor ATF-2 isoform X1 [K04450]
* ppm1ba (113645007): protein phosphatase 1B [K04461; EC 3.1.3.16]
* ppm1bb (113653491): protein phosphatase 1B [K04461; EC 3.1.3.16]
* tle3b (113636832): groucho [K04497]
* tle3a (113652582): groucho [K04497]
* tle2a (113657713): groucho [K04497]
* tle2b (113657714): groucho [K04497]
* siah1 (113652302): E3 ubiquitin-protein ligase Siah1 isoform X1 [K04506; EC 2.3.2.27]
* tbl1xr1b (113644103): F-box-like/WD repeat-containing protein TBL1XR1b [K04508]
* tbl1xr1a (113657718): F-box-like/WD repeat-containing protein TBL1XR1a isoform X2 [K04508]
* sod2 (113655595): superoxide dismutase, Fe-Mn family [K04564; EC 1.15.1.1]
* bmp4 (113659289): bone morphogenetic protein 4 [K04662]
* src (113641944): proto-oncogene tyrosine-protein kinase Src isoform X1 [K05704; EC 2.7.10.2]
* 113661997: proto-oncogene tyrosine-protein kinase Src-like isoform X1 [K05704; EC 2.7.10.2]
* pfn2a (113640092): profilin-2 isoform X1 [K05759]
* pfn1 (113646110): profilin-1 [K05759]
* shc1 (113646702): SHC-transforming protein 1 [K06279]
* ube2d2l (113637481): ubiquitin-conjugating enzyme E2D 2 (UBC4/5 homolog, yeast), like [K06689; EC 2.3.2.23]
* ube2d1a (113640537): ubiquitin-conjugating enzyme E2 D1a [K06689; EC 2.3.2.23]
* ube2d3 (113644977): ubiquitin-conjugating enzyme E2 D3 isoform X1 [K06689; EC 2.3.2.23]
* ube2d4 (113645161): ubiquitin-conjugating enzyme E2 D4 [K06689; EC 2.3.2.23]
* ube2d1b (113649379): ubiquitin-conjugating enzyme E2 D1b isoform X2 [K06689; EC 2.3.2.23]
* ube2d2 (113654880): ubiquitin-conjugating enzyme E2 D2 [K06689; EC 2.3.2.23]
* ptpn11a (113638452): tyrosine-protein phosphatase non-receptor type 11 isoform X1 [K07293; EC 3.1.3.48]
* ptpn11b (113658113): tyrosine-protein phosphatase non-receptor type 11b isoform X1 [K07293; EC 3.1.3.48]
* tec (113653067): tyrosine-protein kinase Tec [K07364; EC 2.7.10.2]
* kras (113660103): GTPase KRas isoform X1 [K07827]
* nr2e1 (113643390): nuclear receptor subfamily 2 group E member 1 [K08545]
* cyld3 (113635499): ubiquitin carboxyl-terminal hydrolase CYLD [K08601; EC 3.4.19.12]
* cyldl (113648468): ubiquitin carboxyl-terminal hydrolase CYLD isoform X1 [K08601; EC 3.4.19.12]
* cyld (113648474): ubiquitin carboxyl-terminal hydrolase CYLD isoform X1 [K08601; EC 3.4.19.12]
* tnikb (113660361): TRAF2 and NCK interacting kinase [K08840; EC 2.7.11.1]
* si:ch73-340m8.2 (113659705): fyn-related kinase [K08892; EC 2.7.10.2]
* frk (113661163): fyn-related kinase [K08892; EC 2.7.10.2]
* mef2aa (113652434): myocyte enhancer factor 2aa isoform X2 [K09260]
* tbx2b (113643441): T-box transcription factor TBX2b [K10176]
* tbx2a (113663479): T-box transcription factor TBX2a [K10176]
* rasa3 (113648912): Ras GTPase-activating protein 3 [K12380]
* duox (113660148): dual oxidase 1 [K13411; EC 1.6.3.1, 1.11.1.-]
* bmpr1bb (113638483): bone morphogenetic protein receptor, type IBb isoform X1 [K13578; EC 2.7.11.30]
* xpo1b (113640521): exportin-1 isoform X1 [K14290]
* xpo1a (113663662): exportin-1 [K14290]
* ywhaba (113643099): 14-3-3 protein beta/alpha-A [K16197]
* ywhabl (113647031): tyrosine 3-monooxygenase/tryptophan 5-monooxygenase activation protein, beta polypeptide like [K16197]
* ywhaz (113649562): LOW QUALITY PROTEIN: 14-3-3 protein zeta/delta [K16197]
* ywhaqa (113655651): tyrosine 3-monooxygenase/tryptophan 5-monooxygenase activation protein, theta polypeptide a [K16197]
* 113656063: 14-3-3 protein beta/alpha-A-like [K16197]
* ywhaqb (113659643): tyrosine 3-monooxygenase/tryptophan 5-monooxygenase activation protein, theta polypeptide b [K16197]
* spry2 (113648663): protein sprouty homolog 2 [K17383]
* cnksr2b (113649451): connector enhancer of kinase suppressor of Ras 2 [K17536]
* cnksr2a (113660354): connector enhancer of kinase suppressor of Ras 2 [K17536]
* si:ch211-26b3.4 (113662871): connector enhancer of kinase suppressor of Ras 2 [K17536]
* strn4 (113639193): striatin 1/3/4 [K17608]
* 113650016: striatin 1/3/4 [K17608]
* strn (113653310): striatin 1/3/4 [K17608]
* strn3 (113659401): striatin 1/3/4 [K17608]
* ksr2 (113653348): kinase suppressor of Ras 2 [K18529; EC 2.7.11.1]
* rreb1b (113640299): ras-responsive element-binding protein 1 isoform X1 [K20210]
* rreb1a (113644488): ras-responsive element-binding protein 1 isoform X1 [K20210]
* prox1a (113651251): prospero homeobox protein 1a isoform X9 [K20211]
* dusp10 (113643363): dual specificity protein phosphatase 10 [K20216; EC 3.1.3.16, 3.1.3.48]
* ipo7 (113646720): importin-7 [K20223]
* cicb (113642155): protein capicua homolog isoform X1 [K20225]
* cica (113653803): protein capicua homolog isoform X1 [K20225]
* dok2 (113656816): docking protein 2 [K20234]
* 113661345: docking protein 2 [K20234]
* samd12 (113644004): sterile alpha motif domain-containing protein 10/12 [K28209]
* samd10a (113656313): sterile alpha motif domain-containing protein 10/12 [K28209]
